Protoporphyrin-IX biosynthesis in Algoriphagus boseongensis

Class: Porphyrin-containing compound metabolism. Proteins placed by automatic annotation (unreviewed entries).

Sub-pathway: 5-aminolevulinate from L-glutamyl-tRNA(Glu)
Step 1 of 2: glutamyl-tRNA reductase (EC 1.2.1.70). Genes: hemA (DFQ04_0153, A0A4R6TA84)
  (S)-4-amino-5-oxopentanoate + tRNA(Glu) + NADP(+) = L-glutamyl-tRNA(Glu) + NADPH + H(+) [RHEA:12344]
Step 2 of 2: glutamate-1-semialdehyde 2,1-aminomutase (EC 5.4.3.8). Genes: hemL (DFQ04_0134, A0A4R6T9T6)
  (S)-4-amino-5-oxopentanoate = 5-aminolevulinate [RHEA:14265]

Sub-pathway: coproporphyrinogen-III from 5-aminolevulinate
Step 1 of 4: porphobilinogen synthase (EC 4.2.1.24). Genes: DFQ04_2820 (A0A4V3D1W5)
  2 5-aminolevulinate = porphobilinogen + 2 H2O + H(+) [RHEA:24064]
Step 4 of 4: uroporphyrinogen decarboxylase (EC 4.1.1.37). Genes: hemE (DFQ04_2828, A0A4R6T5K8)
  uroporphyrinogen III + 4 H(+) = coproporphyrinogen III + 4 CO2 [RHEA:19865]

Sub-pathway: protoporphyrinogen-IX from coproporphyrinogen-III (AdoMet route)
Step 1 of 1: coproporphyrinogen dehydrogenase (EC 1.3.98.3). Genes: DFQ04_3543 (A0A4R6T0N2)
  coproporphyrinogen III + 2 S-adenosyl-L-methionine = protoporphyrinogen IX + 2 5'-deoxyadenosine + 2 L-methionine + 2 CO2 [RHEA:15425]

Sub-pathway: protoporphyrin-IX from protoporphyrinogen-IX
Step 1 of 1. Genes: DFQ04_3031 (A0A4R6T497)
  protoporphyrinogen IX + 3 A = protoporphyrin IX + 3 AH2 [RHEA:62000]
